Organism: Sphingobacterium olei. Proteins placed by automatic annotation (unreviewed entries).

Sub-pathway: sn-glycerol 3-phosphate from glycerol
Step 1 of 1: glycerol kinase (EC 2.7.1.30). Genes: glpK (FAZ15_15855, A0A4U0NKQ1)
  glycerol + ATP = sn-glycerol 3-phosphate + ADP + H(+) [RHEA:21644]

Pathway: glycerol degradation via glycerol kinase pathway (polyol metabolism) in Sphingobacterium olei.
